Carbohydrate metabolism > sucrose metabolism > biosynthesis > sucrose-phosphate phosphatase
Davidia involucrata, MapMan bin assignment (PLAZA 5.0)

Identifier: 3.1.2.8
Parent bin: Carbohydrate metabolism > sucrose metabolism > biosynthesis

Genes assigned to this bin (3):
- Dinv11895
- Dinv02343
- Dinv25079
